Organism: Azospirillum oryzae. Proteins placed by automatic annotation (unreviewed entries).

Sub-pathway: CMP-3-deoxy-D-manno-octulosonate from 3-deoxy-D-manno-octulosonate and CTP
Step 1 of 1: 3-deoxy-manno-octulosonate cytidylyltransferase (EC 2.7.7.38). Genes: kdsB (HUE56_21605, A0A6N1AYW8)
  3-deoxy-alpha-D-manno-oct-2-ulosonate + CTP = CMP-3-deoxy-beta-D-manno-octulosonate + diphosphate [RHEA:23448]

Pathway: CMP-3-deoxy-D-manno-octulosonate biosynthesis (nucleotide-sugar biosynthesis) in Azospirillum oryzae.
